Lipoic acid metabolism - Burkholderia metallica
KEGG pathway bmec00785
Organism: Burkholderia metallica (Prokaryotes > Bacteria > Betaproteobacteria > Burkholderia)
Derived from the reference map by orthology, which does not show that the pathway is active here.
Class: Metabolism > Metabolism of cofactors and vitamins

## Pyruvate oxidation, pyruvate => acetyl-CoA (module M00307, complete in this genome)
Step 1: Pyruvate + Thiamin diphosphate => 2-(alpha-Hydroxyethyl)thiamine diphosphate. Pyruvate + Thiamin diphosphate <=> 2-(alpha-Hydroxyethyl)thiamine diphosphate + CO2 (R00014, EC 1.2.4.1). Catalysed by pyruvate dehydrogenase E1 component: aceE (WJ16_11020).
Step 2: 2-(alpha-Hydroxyethyl)thiamine diphosphate + Enzyme N6-(lipoyl)lysine <=> [Dihydrolipoyllysine-residue acetyltransferase] S-acetyldihydrolipoyllysine + Thiamin diphosphate (R03270, EC 1.2.4.1). Catalysed by pyruvate dehydrogenase E1 component: aceE.
Step 3: [Dihydrolipoyllysine-residue acetyltransferase] S-acetyldihydrolipoyllysine => Acetyl-CoA + Enzyme N6-(dihydrolipoyl)lysine. Acetyl-CoA + Enzyme N6-(dihydrolipoyl)lysine <=> CoA + [Dihydrolipoyllysine-residue acetyltransferase] S-acetyldihydrolipoyllysine (R02569, EC 2.3.1.12). Catalysed by pyruvate dehydrogenase E2 component (dihydrolipoyllysine-residue acetyltransferase): WJ16_09415, WJ16_11015.
Alternative to steps 1-3: Pyruvate => Acetyl-CoA. Pyruvate + CoA + NAD+ <=> Acetyl-CoA + CO2 + NADH + H+ (R00209, EC 1.2.1.104). Catalysed by pyruvate dehydrogenase E1 component: aceE; dihydrolipoyl dehydrogenase: WJ16_05855, WJ16_07305, WJ16_11010; pyruvate dehydrogenase E2 component (dihydrolipoyllysine-residue acetyltransferase): WJ16_09415, WJ16_11015.
Step 4: Enzyme N6-(dihydrolipoyl)lysine <=> Enzyme N6-(lipoyl)lysine. Enzyme N6-(dihydrolipoyl)lysine + NAD+ <=> Enzyme N6-(lipoyl)lysine + NADH + H+ (R07618, EC 1.8.1.4). Catalysed by dihydrolipoyl dehydrogenase: WJ16_05855, WJ16_07305, WJ16_11010.

## Lipoic acid biosynthesis, plants and bacteria, octanoyl-ACP => dihydrolipoyl-E2/H (module M00881, complete in this genome)
Step 1: Octanoyl-[acp] => [Lipoyl-carrier protein E2]-N6-octanoyl-L-lysine. Octanoyl-[acp] + Lipoyl-carrier protein E2 <=> [Lipoyl-carrier protein E2]-N6-octanoyl-L-lysine + Acyl-carrier protein (R12427, EC 2.3.1.181). Catalysed by lipoyl(octanoyl) transferase: WJ16_14695.
Step 2: [Lipoyl-carrier protein E2]-N6-octanoyl-L-lysine => Enzyme N6-(dihydrolipoyl)lysine. [Lipoyl-carrier protein E2]-N6-octanoyl-L-lysine + [Fe-S] cluster scaffold protein carrying a [4Fe-4S]2+ cluster + 2 S-Adenosyl-L-methionine + 2 Reduced [2Fe-2S] ferredoxin + 8 H+ <=> Enzyme N6-(dihydrolipoyl)lysine + [Fe-S] cluster scaffold protein + 2 Hydrogen sulfide + 4 Fe2+ + 2 L-Methionine + 2 5'-Deoxyadenosine + 2 Oxidized [2Fe-2S] ferredoxin (R12423, EC 2.8.1.8). Catalysed by lipoyl synthase: WJ16_09410, WJ16_14690.
Step 3: From the substrate of step 1: Octanoyl-[acp] => [Glycine cleavage system H]-N6-octanoyl-L-lysine. Octanoyl-[acp] + Glycine cleavage system H <=> [Glycine cleavage system H]-N6-octanoyl-L-lysine + Acyl-carrier protein (R12428, EC 2.3.1.181). Catalysed by lipoyl(octanoyl) transferase: WJ16_14695.
Step 4: [Glycine cleavage system H]-N6-octanoyl-L-lysine => Dihydrolipoylprotein. [Glycine cleavage system H]-N6-octanoyl-L-lysine + [Fe-S] cluster scaffold protein carrying a [4Fe-4S]2+ cluster + 2 S-Adenosyl-L-methionine + 2 Reduced [2Fe-2S] ferredoxin + 8 H+ <=> Dihydrolipoylprotein + [Fe-S] cluster scaffold protein + 2 Hydrogen sulfide + 4 Fe2+ + 2 L-Methionine + 2 5'-Deoxyadenosine + 2 Oxidized [2Fe-2S] ferredoxin (R12424, EC 2.8.1.8). Catalysed by lipoyl synthase: WJ16_09410, WJ16_14690.

## Glycine cleavage system (module M00621, complete in this genome)
Step 1: Glycine + Lipoylprotein <=> [Protein]-S8-aminomethyldihydrolipoyllysine + CO2 (R03425, EC 1.4.4.2). Catalysed by glycine cleavage system P protein (glycine dehydrogenase): WJ16_00715.
Step 2: [Protein]-S8-aminomethyldihydrolipoyllysine + Tetrahydrofolate <=> Dihydrolipoylprotein + 5,10-Methylenetetrahydrofolate + Ammonia (R04125, EC 2.1.2.10). Catalysed by glycine cleavage system T protein (aminomethyltransferase): WJ16_00725.
Step 3: Dihydrolipoylprotein <=> Lipoylprotein. Dihydrolipoylprotein + NAD+ <=> Lipoylprotein + NADH + H+ (R03815, EC 1.8.1.4). Catalysed by dihydrolipoyl dehydrogenase: WJ16_05855, WJ16_07305, WJ16_11010.
Step 4: From the substrate of step 2: Glycine + Tetrahydrofolate => Ammonia + 5,10-Methylenetetrahydrofolate. Glycine + Tetrahydrofolate + NAD+ <=> 5,10-Methylenetetrahydrofolate + Ammonia + CO2 + NADH + H+ (R01221, EC 1.4.1.27). Catalysed by glycine cleavage system P protein (glycine dehydrogenase): WJ16_00715; dihydrolipoyl dehydrogenase: WJ16_05855, WJ16_07305, WJ16_11010; glycine cleavage system T protein (aminomethyltransferase): WJ16_00725; glycine cleavage system H protein: WJ16_00720.

## Further reactions
Links Enzyme N6-(dihydrolipoyl)lysine + 2-Methylpropanoyl-CoA and [Dihydrolipoyllysine-residue (2-methylpropanoyl)transferase] S-(2-methylpropanoyl)dihydrolipoyllysine. 2-Methylpropanoyl-CoA + Enzyme N6-(dihydrolipoyl)lysine <=> CoA + [Dihydrolipoyllysine-residue (2-methylpropanoyl)transferase] S-(2-methylpropanoyl)dihydrolipoyllysine (R02662, EC 2.3.1.168). Catalysed by 2-oxoisovalerate dehydrogenase E2 component (dihydrolipoyl transacylase): WJ16_05850.
Links Enzyme N6-(dihydrolipoyl)lysine + (S)-2-Methylbutanoyl-CoA and [Dihydrolipoyllysine-residue (2-methylpropanoyl)transferase] S-(2-methylbutanoyl)dihydrolipoyllysine. (S)-2-Methylbutanoyl-CoA + Enzyme N6-(dihydrolipoyl)lysine <=> CoA + [Dihydrolipoyllysine-residue (2-methylpropanoyl)transferase] S-(2-methylbutanoyl)dihydrolipoyllysine (R03174, EC 2.3.1.168). Catalysed by 2-oxoisovalerate dehydrogenase E2 component (dihydrolipoyl transacylase): WJ16_05850.
Links Enzyme N6-(dihydrolipoyl)lysine + 3-Methylbutanoyl-CoA and [Dihydrolipoyllysine-residue (2-methylpropanoyl)transferase] S-(3-methylbutanoyl)dihydrolipoyllysine. 3-Methylbutanoyl-CoA + Enzyme N6-(dihydrolipoyl)lysine <=> CoA + [Dihydrolipoyllysine-residue (2-methylpropanoyl)transferase] S-(3-methylbutanoyl)dihydrolipoyllysine (R04097, EC 2.3.1.168). Catalysed by 2-oxoisovalerate dehydrogenase E2 component (dihydrolipoyl transacylase): WJ16_05850.
2-Oxoglutarate + Thiamin diphosphate => 3-Carboxy-1-hydroxypropyl-ThPP. 2-Oxoglutarate + Thiamin diphosphate <=> 3-Carboxy-1-hydroxypropyl-ThPP + CO2 (R00621, EC 1.2.4.2). Catalysed by 2-oxoglutarate dehydrogenase E1 component: sucA (WJ16_07295).
3-Carboxy-1-hydroxypropyl-ThPP + Enzyme N6-(lipoyl)lysine <=> [Dihydrolipoyllysine-residue succinyltransferase] S-succinyldihydrolipoyllysine + Thiamin diphosphate (R03316, EC 1.2.4.2). Catalysed by 2-oxoglutarate dehydrogenase E1 component: sucA.
Links Thiamin diphosphate + 3-Methyl-2-oxobutanoic acid and 2-Methyl-1-hydroxypropyl-ThPP. 3-Methyl-2-oxobutanoic acid + Thiamin diphosphate <=> 2-Methyl-1-hydroxypropyl-ThPP + CO2 (R07599, EC 1.2.4.4). Catalysed by 2-oxoisovalerate dehydrogenase E1 component subunit alpha: WJ16_05840; 2-oxoisovalerate dehydrogenase E1 component subunit beta: WJ16_05845.
Links 2-Methyl-1-hydroxypropyl-ThPP + Enzyme N6-(lipoyl)lysine and Thiamin diphosphate + [Dihydrolipoyllysine-residue (2-methylpropanoyl)transferase] S-(2-methylpropanoyl)dihydrolipoyllysine. 2-Methyl-1-hydroxypropyl-ThPP + Enzyme N6-(lipoyl)lysine <=> [Dihydrolipoyllysine-residue (2-methylpropanoyl)transferase] S-(2-methylpropanoyl)dihydrolipoyllysine + Thiamin diphosphate (R07600, EC 1.2.4.4). Catalysed by 2-oxoisovalerate dehydrogenase E1 component subunit alpha: WJ16_05840; 2-oxoisovalerate dehydrogenase E1 component subunit beta: WJ16_05845.
Links Thiamin diphosphate + 4-Methyl-2-oxopentanoate and 3-Methyl-1-hydroxybutyl-ThPP. 4-Methyl-2-oxopentanoate + Thiamin diphosphate <=> 3-Methyl-1-hydroxybutyl-ThPP + CO2 (R07601, EC 1.2.4.4). Catalysed by 2-oxoisovalerate dehydrogenase E1 component subunit alpha: WJ16_05840; 2-oxoisovalerate dehydrogenase E1 component subunit beta: WJ16_05845.
Links 3-Methyl-1-hydroxybutyl-ThPP + Enzyme N6-(lipoyl)lysine and Thiamin diphosphate + [Dihydrolipoyllysine-residue (2-methylpropanoyl)transferase] S-(3-methylbutanoyl)dihydrolipoyllysine. 3-Methyl-1-hydroxybutyl-ThPP + Enzyme N6-(lipoyl)lysine <=> [Dihydrolipoyllysine-residue (2-methylpropanoyl)transferase] S-(3-methylbutanoyl)dihydrolipoyllysine + Thiamin diphosphate (R07602, EC 1.2.4.4). Catalysed by 2-oxoisovalerate dehydrogenase E1 component subunit alpha: WJ16_05840; 2-oxoisovalerate dehydrogenase E1 component subunit beta: WJ16_05845.
Links Thiamin diphosphate + (S)-3-Methyl-2-oxopentanoic acid and 2-Methyl-1-hydroxybutyl-ThPP. (S)-3-Methyl-2-oxopentanoic acid + Thiamin diphosphate <=> 2-Methyl-1-hydroxybutyl-ThPP + CO2 (R07603, EC 1.2.4.4). Catalysed by 2-oxoisovalerate dehydrogenase E1 component subunit alpha: WJ16_05840; 2-oxoisovalerate dehydrogenase E1 component subunit beta: WJ16_05845.
Links 2-Methyl-1-hydroxybutyl-ThPP + Enzyme N6-(lipoyl)lysine and Thiamin diphosphate + [Dihydrolipoyllysine-residue (2-methylpropanoyl)transferase] S-(2-methylbutanoyl)dihydrolipoyllysine. 2-Methyl-1-hydroxybutyl-ThPP + Enzyme N6-(lipoyl)lysine <=> [Dihydrolipoyllysine-residue (2-methylpropanoyl)transferase] S-(2-methylbutanoyl)dihydrolipoyllysine + Thiamin diphosphate (R07604, EC 1.2.4.4). Catalysed by 2-oxoisovalerate dehydrogenase E1 component subunit alpha: WJ16_05840; 2-oxoisovalerate dehydrogenase E1 component subunit beta: WJ16_05845.
[Dihydrolipoyllysine-residue succinyltransferase] S-glutaryldihydrolipoyllysine => Enzyme N6-(dihydrolipoyl)lysine + Glutaryl-CoA. Glutaryl-CoA + Enzyme N6-(dihydrolipoyl)lysine <=> CoA + [Dihydrolipoyllysine-residue succinyltransferase] S-glutaryldihydrolipoyllysine (R02571, EC 2.3.1.61). Catalysed by 2-oxoglutarate dehydrogenase E2 component (dihydrolipoamide succinyltransferase): WJ16_07300.
[Dihydrolipoyllysine-residue succinyltransferase] S-succinyldihydrolipoyllysine => Succinyl-CoA + Enzyme N6-(dihydrolipoyl)lysine. Succinyl-CoA + Enzyme N6-(dihydrolipoyl)lysine <=> CoA + [Dihydrolipoyllysine-residue succinyltransferase] S-succinyldihydrolipoyllysine (R02570, EC 2.3.1.61). Catalysed by 2-oxoglutarate dehydrogenase E2 component (dihydrolipoamide succinyltransferase): WJ16_07300.

## Modules complete in this genome
Glycine cleavage system (M00621)
Pyruvate oxidation, pyruvate => acetyl-CoA (M00307)
Lipoic acid biosynthesis, plants and bacteria, octanoyl-ACP => dihydrolipoyl-E2/H (M00881)
